Organism: Pontibacter flavimaris. Proteins placed by automatic annotation (unreviewed entries).

Sub-pathway: N-formimidoyl-L-glutamate from L-histidine
Step 1 of 3: histidine ammonia-lyase (EC 4.3.1.3). Genes: A3841_01360 (A0A1Q5PBL2)
  L-histidine = trans-urocanate + NH4(+) [RHEA:21232]
Step 2 of 3: urocanate hydratase (EC 4.2.1.49). Genes: hutU (A3841_18800, A0A1Q5PDT0)
  4-imidazolone-5-propanoate = trans-urocanate + H2O [RHEA:13101]

Sub-pathway: L-glutamate from N-formimidoyl-L-glutamate (hydrolase route)
Step 1 of 1: formimidoylglutamase (EC 3.5.3.8). Genes: hutG (A3841_18810, A0A1Q5PDP0)
  N-formimidoyl-L-glutamate + H2O = formamide + L-glutamate [RHEA:22492]

Pathway: L-histidine degradation into L-glutamate (amino-acid degradation) in Pontibacter flavimaris.
